Organism: Janibacter cremeus. Proteins placed by automatic annotation (unreviewed entries).

Sub-pathway: 5-phospho-alpha-D-ribose 1-diphosphate from D-ribose 5-phosphate (route I)
Step 1 of 1: ribose-phosphate diphosphokinase (EC 2.7.6.1). Genes: prs (BJY20_002295, A0A852VW80)
  D-ribose 5-phosphate + ATP = 5-phospho-alpha-D-ribose 1-diphosphate + AMP + H(+) [RHEA:15609]

Pathway: 5-phospho-alpha-D-ribose 1-diphosphate biosynthesis (metabolic intermediate biosynthesis) in Janibacter cremeus.
